Vegetative structure development

Organism: Saccharum spontaneum
Source: Plant Reactome R-SSP-9031670; GO: developmental vegetative growth (GO:0080186)

Inferred computationally, by protein orthology, from the curated rice pathway; names of forms and residue numbers follow that pathway's proteins.

Parent pathway: Growth and developmental processes
Contains the pathways:
- Root structure development

Members (sub-pathways included) (56): Sspon.01G0015370-1A, Sspon.01G0015370-2C, Sspon.01G0023360-1P, Sspon.01G0023790-1A, Sspon.01G0023790-3C, Sspon.01G0028160-1A, Sspon.01G0028160-2B, Sspon.01G0028160-4D, Sspon.01G0037670-1B, Sspon.01G0037670-1T, Sspon.01G0050220-1B, Sspon.01G0050220-2C, Sspon.01G0052190-1P, Sspon.01G0058720-1D, Sspon.02G0007200-1A, Sspon.02G0018050-2C, Sspon.02G0018050-3D, Sspon.02G0031550-1A, Sspon.02G0031550-2B, Sspon.02G0031550-3C, Sspon.02G0037120-2C, Sspon.03G0001120-1A, Sspon.03G0001120-1T, Sspon.03G0001290-2B, Sspon.03G0002340-2B, Sspon.03G0002340-2P, Sspon.03G0006280-3C, Sspon.03G0025150-1A, Sspon.03G0025150-1T, Sspon.03G0025150-2C, Sspon.03G0025150-3D, Sspon.03G0028780-3D, Sspon.03G0029890-2C, Sspon.03G0037540-1B, Sspon.04G0010440-2B, Sspon.04G0010440-3C, Sspon.04G0011440-1A, Sspon.04G0011440-2B, Sspon.04G0021960-1P, Sspon.04G0021960-3P, Sspon.05G0007880-1A, Sspon.05G0007880-4D, Sspon.06G0011170-1A, Sspon.06G0011170-1P, Sspon.06G0011170-2P, Sspon.06G0015180-1A, Sspon.06G0015180-1P, Sspon.06G0015180-3D, Sspon.06G0019860-2C, Sspon.07G0008840-2D, Sspon.07G0012970-2B, Sspon.07G0012970-3C, Sspon.07G0012970-4D, Sspon.08G0014700-1P, Sspon.08G0014700-1T, Sspon.08G0014700-3D